Organism: Mus musculus
Source: Rat Genome Database disease ontology annotations
Evidence codes: ISO sequence orthology

Genes annotated directly (1):
- Psmc3 (proteasome (prosome, macropain) 26S subunit, ATPase 3): ISO from OMIM

Disease: DEAFNESS, CATARACT, IMPAIRED INTELLECTUAL DEVELOPMENT, AND POLYNEUROPATHY
This disease is characterized by early-onset of deafness, cataract, severe developmental delay, and severely impaired intellectual development. Patients later develop polyneuropathy of the lower extremities, associated with depigmentation of the hair in that area.
Identifier: DOID:9003595
Synonyms: DCIDP
Parent terms: is a intellectual disability; is a polyneuropathy; is a cataract; is a Deafness
